Organism: Martinezella hainanensis. Proteins placed by automatic annotation (unreviewed entries).

Sub-pathway: L-leucine from 3-methyl-2-oxobutanoate
Step 1 of 4: 2-isopropylmalate synthase (EC 2.3.3.13). Genes: leuA (GA0061100_101609, A0A1C3U3K1)
  3-methyl-2-oxobutanoate + acetyl-CoA + H2O = (2S)-2-isopropylmalate + CoA + H(+) [RHEA:21524]
Step 2 of 4: 3-isopropylmalate dehydratase (EC 4.2.1.33). Genes: leuD (GA0061100_10496, A0A1C3V1B9), leuC (GA0061100_104378, A0A1C3V517)
  (2R,3S)-3-isopropylmalate = (2S)-2-isopropylmalate [RHEA:32287]
Step 3 of 4: 3-isopropylmalate dehydrogenase (EC 1.1.1.85). Genes: leuB (GA0061100_10494, A0A1C3V1L7)
  (2R,3S)-3-isopropylmalate + NAD(+) = 4-methyl-2-oxopentanoate + CO2 + NADH [RHEA:32271]
Step 4 of 4: branched-chain-amino-acid transaminase (EC 2.6.1.42). Genes: GA0061100_1011048 (A0A1C3U9W8)
  L-leucine + 2-oxoglutarate = 4-methyl-2-oxopentanoate + L-glutamate [RHEA:18321]
  L-valine + 2-oxoglutarate = 3-methyl-2-oxobutanoate + L-glutamate [RHEA:24813]
  L-isoleucine + 2-oxoglutarate = (S)-3-methyl-2-oxopentanoate + L-glutamate [RHEA:24801]

Pathway: L-leucine biosynthesis (amino-acid biosynthesis) in Martinezella hainanensis.
